One subsystem of Naumovozyma_castellii (Yeast-Species-GEMs, models), a genome-scale metabolic model of Naumovozyma castellii: 10 reactions and 11 genes.

reaction | equation | compartment | EC | gene rule | PMID
2-hexaprenyl-6-methoxyphenol monooxygenase | 2-hexaprenyl-6-methoxyphenol + oxygen → 2-hexaprenyl-6-methoxy-1,4-benzoquinone + H2O | mitochondrion | 1.14.13.-, 2.1.1.114, 2.1.1.201, 2.1.1.64, 2.7.-.- | G0VBQ4_NAUCC and G0VEC1_NAUCC and G0VF63_NAUCC and G0VFU0_NAUCC and G0VB72_NAUCC and G0VA16_NAUCC and G0VJ42_NAUCC | -
2-hexaprenyl-6-methoxy-1,4-benzoquinone methyltransferase | 2-hexaprenyl-6-methoxy-1,4-benzoquinone + S-adenosyl-L-methionine → 2-hexaprenyl-6-methoxy-3-methyl-1,4-benzoquinone + H+ + S-adenosyl-L-homocysteine | mitochondrion | 1.14.13.-, 2.1.1.114, 2.1.1.201, 2.1.1.64, 2.7.-.- | G0VBQ4_NAUCC and G0VEC1_NAUCC and G0VF63_NAUCC and G0VFU0_NAUCC and G0VB72_NAUCC and G0VA16_NAUCC and G0VJ42_NAUCC | -
quinone oxidoreductase | 2-hexaprenyl-6-methoxy-3-methyl-1,4-benzoquinone + H+ + NADH + oxygen → 2-hexaprenyl-5-hydroxy-6-methoxy-3-methyl-1,4-benzoquinone + H2O + NAD | mitochondrion | 1.14.13.-, 2.1.1.114, 2.1.1.201, 2.1.1.64, 2.7.-.- | G0VBQ4_NAUCC and G0VEC1_NAUCC and G0VF63_NAUCC and G0VFU0_NAUCC and G0VB72_NAUCC and G0VA16_NAUCC and G0VJ42_NAUCC | -
hexaprenyldihydroxybenzoate methyltransferase | 2-hexaprenyl-5-hydroxy-6-methoxy-3-methyl-1,4-benzoquinone + H+ + S-adenosyl-L-methionine → S-adenosyl-L-homocysteine + ubiquinol-6 | mitochondrion | 1.14.13.-, 2.1.1.114, 2.1.1.201, 2.1.1.64, 2.7.-.- | G0VBQ4_NAUCC and G0VEC1_NAUCC and G0VF63_NAUCC and G0VFU0_NAUCC and G0VB72_NAUCC and G0VA16_NAUCC and G0VJ42_NAUCC | -
hydroxybenzoate octaprenyltransferase | 4-hydroxybenzoate + hexaprenyl diphosphate → 3-hexaprenyl-4-hydroxybenzoic acid + diphosphate | mitochondrion | 2.5.1.39 | G0V6L2_NAUCC | -
S-adenosyl-L-methionine:3-hexaprenyl-4,5-dihydroxylate O-methyltransferase | 3-hexaprenyl-4,5-dihydroxybenzoic acid + S-adenosyl-L-methionine → 3-hexaprenyl-4-hydroxy-5-methoxybenzoic acid + H+ + S-adenosyl-L-homocysteine | mitochondrion | 1.14.13.-, 2.1.1.114, 2.1.1.201, 2.1.1.64, 2.7.-.- | G0VBQ4_NAUCC and G0VEC1_NAUCC and G0VF63_NAUCC and G0VFU0_NAUCC and G0VB72_NAUCC and G0VA16_NAUCC and G0VJ42_NAUCC | -
2-aminoadipate transaminase | 2-oxoadipic acid + L-glutamate ⇌ 2-oxoglutarate + L-2-aminoadipate | cytoplasm | 2.6.1.39, 2.6.1.57, 2.6.1.7 | G0V651_NAUCC or G0VF72_NAUCC or G0V7N2_NAUCC | -
phenylalanine transaminase | 2-oxoglutarate + L-phenylalanine ⇌ keto-phenylpyruvate + L-glutamate | cytoplasm | 2.6.1.39, 2.6.1.57 | G0VF72_NAUCC | -
tyrosine transaminase | 3-(4-hydroxyphenyl)pyruvate + L-glutamate ⇌ 2-oxoglutarate + L-tyrosine | cytoplasm | 2.6.1.39, 2.6.1.57 | G0VF72_NAUCC | -
tryptophan transaminase | 2-oxoglutarate + L-tryptophan → indole-3-pyruvate + L-glutamate | cytoplasm | 2.6.1.39, 2.6.1.57 | G0VF72_NAUCC | -

Subsystem: Ubiquinone and other terpenoid-quinone biosynthesis